Organism: Microlunatus antarcticus. Proteins placed by automatic annotation (unreviewed entries).

Member: molybdopterin molybdotransferase (EC 2.10.1.1). Genes: FHX39_003565 (A0A7W5JYC4)
  adenylyl-molybdopterin + molybdate = Mo-molybdopterin + AMP + H(+) [RHEA:35047]
Member: GTP 3',8-cyclase (EC 4.1.99.22). Genes: moaA (FHX39_003032, A0A7W5P811)
  GTP + AH2 + S-adenosyl-L-methionine = (8S)-3',8-cyclo-7,8-dihydroguanosine 5'-triphosphate + 5'-deoxyadenosine + L-methionine + A + H(+) [RHEA:49576]
Member: cyclic pyranopterin monophosphate synthase (EC 4.6.1.17). Genes: moaC (FHX39_003564, A0A7W5JYI1)
  (8S)-3',8-cyclo-7,8-dihydroguanosine 5'-triphosphate = cyclic pyranopterin phosphate + diphosphate [RHEA:49580]
Other members. Genes: FHX39_003563 (A0A7W5JYF7)

Pathway: molybdopterin biosynthesis (cofactor biosynthesis) in Microlunatus antarcticus.
